LPS lipid A biosynthesis in Oecophyllibacter saccharovorans

Class: Bacterial outer membrane biogenesis. Proteins placed by automatic annotation (unreviewed entries).

Member: glucosamine-1-phosphate N-acetyltransferase (EC 2.3.1.157); UDP-N-acetylglucosamine diphosphorylase (EC 2.7.7.23). Genes: glmU (E3202_01440, A0A506UQN0)
  alpha-D-glucosamine 1-phosphate + acetyl-CoA = N-acetyl-alpha-D-glucosamine 1-phosphate + CoA + H(+) [RHEA:13725]
  N-acetyl-alpha-D-glucosamine 1-phosphate + UTP + H(+) = UDP-N-acetyl-alpha-D-glucosamine + diphosphate [RHEA:13509]
Member: UDP-3-O-(3-hydroxymyristoyl)glucosamine N-acyltransferase (EC 2.3.1.191). Genes: lpxD (E3202_00130, A0A506UPW7)
  a UDP-3-O-[(3R)-3-hydroxyacyl]-alpha-D-glucosamine + a (3R)-hydroxyacyl-[ACP] = a UDP-2-N,3-O-bis[(3R)-3-hydroxyacyl]-alpha-D-glucosamine + holo-[ACP] + H(+) [RHEA:53836]
Member: lipid-A-disaccharide synthase (EC 2.4.1.182). Genes: lpxB (E3202_02785, A0A506UR90)
  a lipid X + a UDP-2-N,3-O-bis[(3R)-3-hydroxyacyl]-alpha-D-glucosamine = a lipid A disaccharide + UDP + H(+) [RHEA:67828]
